Methylglyoxal degradation in Accipiter nisus

Class: Secondary metabolite metabolism. Proteins placed by automatic annotation (unreviewed entries).

Sub-pathway: (R)-lactate from methylglyoxal
Step 1 of 2: lactoylglutathione lyase (EC 4.4.1.5). Genes: ENSANIG00000004697.1 (A0A8B9RT07)
  (R)-S-lactoylglutathione = methylglyoxal + glutathione [RHEA:19069]
